# Arginine and proline metabolism - Streptomyces malaysiensis HNM0141
KEGG pathway ssoi00330
Organism: Streptomyces malaysiensis HNM0141 (Prokaryotes > Bacteria > Actinomycetota > Streptomyces)
Genes are placed on KEGG's reference pathway by orthology. The organism may not use every step.
Class: Metabolism > Amino acid metabolism

Proline metabolism (module M00972, complete in this genome):
(1) L-Ornithine <=> L-Glutamate 5-semialdehyde. L-Ornithine + 2-Oxoglutarate <=> L-Glutamate 5-semialdehyde + L-Glutamate (R00667, EC 2.6.1.13). Catalysed by ornithine--oxo-acid transaminase: rocD (I1A49_20375), I1A49_35600, rocD (I1A49_39920).
(2) L-Glutamate 5-semialdehyde <=> (S)-1-Pyrroline-5-carboxylate. L-Glutamate 5-semialdehyde <=> (S)-1-Pyrroline-5-carboxylate + H2O (R03314). Non-enzymatic.
(3) (S)-1-Pyrroline-5-carboxylate <=> L-Proline. L-Proline + NAD+ <=> (S)-1-Pyrroline-5-carboxylate + NADH + H+ (R01248, EC 1.5.1.2). Catalysed by pyrroline-5-carboxylate reductase: proC (I1A49_25515). Alternatively: L-Proline + NADP+ <=> (S)-1-Pyrroline-5-carboxylate + NADPH + H+ (R01251, EC 1.5.1.2). Catalysed by pyrroline-5-carboxylate reductase: proC.
(4) L-Proline => (S)-1-Pyrroline-5-carboxylate. L-Proline + Quinone <=> (S)-1-Pyrroline-5-carboxylate + Hydroquinone (R01253, EC 1.5.5.2). Catalysed by proline dehydrogenase: I1A49_31130.

Proline biosynthesis, glutamate => proline (module M00015, complete in this genome):
(1) L-Glutamate => L-Glutamyl 5-phosphate. ATP + L-Glutamate <=> ADP + L-Glutamyl 5-phosphate (R00239, EC 2.7.2.11). Catalysed by glutamate 5-kinase: I1A49_16870, proB (I1A49_45355).
(2) L-Glutamyl 5-phosphate => L-Glutamate 5-semialdehyde. L-Glutamate 5-semialdehyde + Orthophosphate + NADP+ <=> L-Glutamyl 5-phosphate + NADPH + H+ (R03313, EC 1.2.1.41). Catalysed by glutamate-5-semialdehyde dehydrogenase: I1A49_16860, I1A49_45350.
(3) L-Glutamate 5-semialdehyde <=> (S)-1-Pyrroline-5-carboxylate. L-Glutamate 5-semialdehyde <=> (S)-1-Pyrroline-5-carboxylate + H2O (R03314). Non-enzymatic.
(4) (S)-1-Pyrroline-5-carboxylate <=> L-Proline. Reaction R01251 (proC), as in step 3 of module M00972.

GABA biosynthesis, eukaryotes, putrescine => GABA (module M00135, partly present):
(1) Putrescine => N-Acetylputrescine. Reaction R01156. No gene is listed for this step.
(2) N-Acetylputrescine => N4-Acetylaminobutanal. N-Acetylputrescine + H2O + Oxygen <=> N4-Acetylaminobutanal + Ammonia + Hydrogen peroxide (R04025, EC 1.4.3.4). Catalysed by monoamine oxidase: I1A49_08275.
(3) N4-Acetylaminobutanal => 4-Acetamidobutanoate. N4-Acetylaminobutanal + NAD+ + H2O <=> 4-Acetamidobutanoate + NADH + H+ (R05050, EC 1.2.1.3). Catalysed by aldehyde dehydrogenase (NAD+): I1A49_14490, I1A49_20025, I1A49_21770, I1A49_43255.
(4) 4-Acetamidobutanoate => 4-Aminobutanoate. Reaction R01987. No gene is listed for this step.

Further reactions:
- S-Adenosylmethioninamine + Putrescine => Spermidine. S-Adenosylmethioninamine + Putrescine <=> 5'-Methylthioadenosine + Spermidine (R01920, EC 2.5.1.16). Catalysed by spermidine synthase: I1A49_24510.
- gamma-Glutamyl-gamma-aminobutyraldehyde => 4-(L-gamma-Glutamylamino)butanoate. gamma-Glutamyl-gamma-aminobutyraldehyde + NAD+ + H2O <=> 4-(L-gamma-Glutamylamino)butanoate + NADH + H+ (R07417, EC 1.2.1.99). Catalysed by 4-(gamma-glutamylamino)butanal dehydrogenase: I1A49_41910.
- gamma-Glutamyl-gamma-aminobutyraldehyde => 4-(L-gamma-Glutamylamino)butanoate. gamma-Glutamyl-gamma-aminobutyraldehyde + NADP+ + H2O <=> 4-(L-gamma-Glutamylamino)butanoate + NADPH + H+ (R07418, EC 1.2.1.99). Catalysed by 4-(gamma-glutamylamino)butanal dehydrogenase: I1A49_41910.
- L-Arginine <=> Guanidinoacetate. L-Arginine + Glycine <=> L-Ornithine + Guanidinoacetate (R00565, EC 2.1.4.1). Catalysed by glycine amidinotransferase: I1A49_42615.
- L-Glutamate 5-semialdehyde => L-Glutamate. L-Glutamate 5-semialdehyde + NADP+ + H2O <=> L-Glutamate + NADPH + H+ (R13148, EC 1.2.1.88). Catalysed by 1-pyrroline-5-carboxylate dehydrogenase: pruA (I1A49_31135).
- L-Arginine => L-Ornithine. L-Arginine + 2 H2O <=> L-Ornithine + CO2 + 2 Ammonia (R13308, EC 3.5.3.27). Catalysed by arginine dihydrolase: I1A49_39925.
- 4-Guanidinobutanamide => 4-Guanidinobutanoate. 4-Guanidinobutanamide + H2O <=> 4-Guanidinobutanoate + Ammonia (R03180, EC 3.5.1.4). Catalysed by amidase: I1A49_01980, I1A49_09000, I1A49_20240, I1A49_22450, I1A49_43165, I1A49_44970.
- 4-Aminobutanoate => 4-Guanidinobutanoate. L-Arginine + 4-Aminobutanoate <=> L-Ornithine + 4-Guanidinobutanoate (R01989, EC 2.1.4.1). Catalysed by glycine amidinotransferase: I1A49_42615.
- 4-Aminobutyraldehyde => 4-Aminobutanoate. 4-Aminobutyraldehyde + NADP+ + H2O <=> 4-Aminobutanoate + NADPH + H+ (R01986, EC 1.2.1.3). Catalysed by aldehyde dehydrogenase (NAD+): I1A49_14490, I1A49_20025, I1A49_21770, I1A49_43255.
- 4-Aminobutyraldehyde => 4-Aminobutanoate. 4-Aminobutyraldehyde + NAD+ + H2O <=> 4-Aminobutanoate + NADH + H+ (R02549, EC 1.2.1.3). Catalysed by aldehyde dehydrogenase (NAD+): I1A49_14490, I1A49_20025, I1A49_21770, I1A49_43255.
- Creatinine <=> Creatine. Creatinine + H2O <=> Creatine (R01884, EC 3.5.2.10). Catalysed by creatinine amidohydrolase: I1A49_10075, I1A49_11035, I1A49_42400.
- N-Methylhydantoin <=> N-Carbamoylsarcosine. ATP + N-Methylhydantoin + 2 H2O <=> ADP + Orthophosphate + N-Carbamoylsarcosine (R03187, EC 3.5.2.14). Catalysed by N-methylhydantoinase A: I1A49_02370, I1A49_03055, I1A49_08980, I1A49_09560, I1A49_43740; N-methylhydantoinase B: I1A49_02375, I1A49_03060, I1A49_08975, I1A49_09555, I1A49_43745.
- L-Glutamate 5-semialdehyde => L-Glutamate. L-Glutamate 5-semialdehyde + NAD+ + H2O <=> L-Glutamate + NADH + H+ (R00245, EC 1.2.1.88). Catalysed by 1-pyrroline-5-carboxylate dehydrogenase: pruA.
- (S)-1-Pyrroline-5-carboxylate => L-Glutamate. (S)-1-Pyrroline-5-carboxylate + NAD+ + 2 H2O <=> L-Glutamate + NADH + H+ (R00707, EC 1.2.1.88). Catalysed by 1-pyrroline-5-carboxylate dehydrogenase: pruA.
- L-1-Pyrroline-3-hydroxy-5-carboxylate => Hydroxyproline. Hydroxyproline + NAD+ <=> L-1-Pyrroline-3-hydroxy-5-carboxylate + NADH + H+ (R03291, EC 1.5.1.2). Catalysed by pyrroline-5-carboxylate reductase: proC.
- L-1-Pyrroline-3-hydroxy-5-carboxylate => Hydroxyproline. Hydroxyproline + NADP+ <=> L-1-Pyrroline-3-hydroxy-5-carboxylate + NADPH + H+ (R03293, EC 1.5.1.2). Catalysed by pyrroline-5-carboxylate reductase: proC.
- L-4-Hydroxyglutamate semialdehyde => L-erythro-4-Hydroxyglutamate. L-erythro-4-Hydroxyglutamate + NADH + H+ <=> L-4-Hydroxyglutamate semialdehyde + NAD+ + H2O (R05051, EC 1.2.1.88). Catalysed by 1-pyrroline-5-carboxylate dehydrogenase: pruA.
- L-erythro-4-Hydroxyglutamate => (4R)-4-Hydroxy-2-oxoglutarate. L-erythro-4-Hydroxyglutamate + 2-Oxoglutarate <=> (4R)-4-Hydroxy-2-oxoglutarate + L-Glutamate (R05052, EC 2.6.1.1). Catalysed by aspartate aminotransferase: I1A49_01715, I1A49_08985, I1A49_26190, I1A49_43350.
- L-1-Pyrroline-3-hydroxy-5-carboxylate => L-erythro-4-Hydroxyglutamate. L-1-Pyrroline-3-hydroxy-5-carboxylate + NAD+ + 2 H2O <=> L-erythro-4-Hydroxyglutamate + NADH + H+ (R04444, EC 1.2.1.88). Catalysed by 1-pyrroline-5-carboxylate dehydrogenase: pruA.
- L-1-Pyrroline-3-hydroxy-5-carboxylate => L-erythro-4-Hydroxyglutamate. L-1-Pyrroline-3-hydroxy-5-carboxylate + NADP+ + 2 H2O <=> L-erythro-4-Hydroxyglutamate + NADPH + H+ (R04445, EC 1.2.1.88). Catalysed by 1-pyrroline-5-carboxylate dehydrogenase: pruA.
- L-Proline <=> D-Proline (R01255, EC 5.1.1.4). Catalysed by proline racemase: I1A49_43695, I1A49_46515.
- Peptide => L-Proline. Peptide + H2O <=> L-Proline + Peptide (R00135, EC 3.4.11.5). Catalysed by proline iminopeptidase: I1A49_18955, I1A49_45245, I1A49_46625.

Other genes on the map:
- speB (I1A49_05170): agmatinase [K25365; EC 3.5.3.7, 3.5.3.10]
- speB (I1A49_41955): agmatinase [K25365; EC 3.5.3.7, 3.5.3.10]

Compounds on the reference map, across all species:
Peptide; S-Adenosyl-L-methionine; Pyruvate; L-Glutamate; Glyoxylate; L-Arginine; L-Ornithine; Urea; Putrescine; L-Proline; Agmatine; Sarcosine; p-Coumaroyl-CoA; Creatine; Spermidine; 4-Aminobutanoate; Feruloyl-CoA; 5-Aminopentanoate; N-Carbamoylputrescine; L-Aspartate 4-semialdehyde; Nitric oxide; 4-Aminobutyraldehyde; Guanidinoacetate; Spermine; D-Proline; Creatinine; Homocarnosine; 1,3-Diaminopropane; 4-Guanidinobutanoate; N-Carbamoylsarcosine; 5-Amino-2-oxopentanoic acid; S-Adenosylmethioninamine; Hydroxyproline; L-Glutamate 5-semialdehyde; N-Acetyl-L-glutamate 5-semialdehyde; Nopaline; Phosphocreatine; N-Methylhydantoin; 4-Guanidinobutanal; N-Acetylputrescine; 4-Acetamidobutanoate; 4-Guanidinobutanamide; Phosphoguanidinoacetate; L-Glutamyl 5-phosphate; N2-Succinyl-L-arginine; Norspermidine; N2-Succinyl-L-ornithine; 1-Pyrroline-2-carboxylate; 5-Guanidino-2-oxopentanoate; (S)-1-Pyrroline-5-carboxylate; Octopine; L-1-Pyrroline-3-hydroxy-5-carboxylate; trans-3-Hydroxy-L-proline; N-Succinyl-L-glutamate; N-Succinyl-L-glutamate 5-semialdehyde; N(omega)-Hydroxyarginine; N4-Acetylaminobutanal; L-4-Hydroxyglutamate semialdehyde; L-Arginine phosphate; (4R)-4-Hydroxy-2-oxoglutarate; L-erythro-4-Hydroxyglutamate; Feruloylputrescine; gamma-L-Glutamylputrescine; gamma-Glutamyl-gamma-aminobutyraldehyde; 4-(L-gamma-Glutamylamino)butanoate; Carboxyspermidine; Carboxynorspermidine; p-Coumaroylputrescine; cis-3-Hydroxy-L-proline; N1-(3-Aminopropyl)agmatine; N1-[(S)-3-amino-3-carboxypropyl]agmatine

Modules complete in this genome:
- Proline biosynthesis, glutamate => proline (M00015)
- Proline degradation, proline => glutamate (M00970)
- Proline metabolism (M00972)

Related pathways:
- Citrate cycle (TCA cycle); Arginine biosynthesis; Alanine, aspartate and glutamate metabolism; Glycine, serine and threonine metabolism; Cysteine and methionine metabolism; Lysine degradation; beta-Alanine metabolism; D-Amino acid metabolism; Glutathione metabolism; Glyoxylate and dicarboxylate metabolism; Butanoate metabolism; Pantothenate and CoA biosynthesis
